Pathway: Nitrogen metabolism - Dyella kyungheensis
KEGG pathway dky00910
Organism: Dyella kyungheensis (Prokaryotes > Bacteria > other Gammaproteobacteria > Dyella)
The steps and any description are KEGG's general ones. This genome's genes are matched to them by orthology.
Only part of this genome's gene assignments is listed here.
Class: Metabolism > Energy metabolism

[Reactions]
- Nitrite => Nitric oxide. Nitric oxide + H2O + Ferricytochrome c <=> Nitrite + Ferrocytochrome c + H+ (R00783, EC 1.7.2.1). Catalysed by nitrite reductase (NO-forming): nirK (ACN9MB_04000).
- Nitrite => Nitric oxide. Nitric oxide + H2O + Oxidized azurin <=> Nitrite + Reduced azurin + H+ (R00785, EC 1.7.2.1). Catalysed by nitrite reductase (NO-forming): nirK.
- Nitrate <=> Nitrite. Nitrite + Acceptor + H2O <=> Nitrate + Reduced acceptor (R00798, EC 1.7.99.-). Catalysed by nitrate reductase (cytochrome): napA (ACN9MB_14120).
- Nitrate => Nitrite. 2 Ferrocytochrome + Nitrate <=> 2 Ferricytochrome + Nitrite + H2O (R03071, EC 1.9.6.1). Catalysed by nitrate reductase (cytochrome): napA.
- Ammonia => L-Glutamine. ATP + L-Glutamate + Ammonia <=> ADP + Orthophosphate + L-Glutamine (R00253, EC 6.3.1.2). Catalysed by glutamine synthetase: glnA (ACN9MB_00310).
- L-Glutamate <=> Ammonia. L-Glutamate + NAD+ + H2O <=> 2-Oxoglutarate + Ammonia + NADH + H+ (R00243, EC 1.4.1.2). Catalysed by glutamate dehydrogenase: ACN9MB_07090.
- L-Glutamate <=> Ammonia. L-Glutamate + NADP+ + H2O <=> 2-Oxoglutarate + Ammonia + NADPH + H+ (R00248, EC 1.4.1.13). Catalysed by glutamate synthase (NADPH) large chain: gltB (ACN9MB_02610).
- L-Glutamine => L-Glutamate. 2 L-Glutamate + NADP+ <=> L-Glutamine + 2-Oxoglutarate + NADPH + H+ (R00114, EC 1.4.1.13). Catalysed by glutamate synthase (NADPH) large chain: gltB.
